Pyridoxine 5'-phosphate biosynthesis in Crypturellus soui

Class: Cofactor biosynthesis. Proteins placed by automatic annotation (unreviewed entries).

Sub-pathway: pyridoxine 5'-phosphate from D-erythrose 4-phosphate
Step 3 of 5: phosphoserine transaminase (EC 2.6.1.52). Genes: Psat1 (CRYSOU_R00776, A0A7K4K6S7)
  O-phospho-L-serine + 2-oxoglutarate = 3-phosphooxypyruvate + L-glutamate [RHEA:14329]
